EMBL GEMs Sphingomonas mali NBRC 15500: genome-scale metabolic model of Sphingomonas mali NBRC 15500
Built automatically with CarveMe from the RefSeq genome (Machado et al. 2018, PMID 30192979).

The model has 1730 reactions, 1252 metabolites and 831 genes. Metabolites by compartment: cytosol 896, periplasm 186, extracellular space 170.
The model file names no subsystems; reactions are grouped by the subsystem or pathway that their identifiers have in BiGG, VMH, KEGG or MetaCyc, so a group may be only a fragment of its pathway.

Subsystems (reactions, genes):
- Exchange and demand reactions: 172, 0
- Cofactor and Prosthetic Group Biosynthesis: 135, 110
- Glycerophospholipid metabolism: 133, 18
- Transport, Inner Membrane: 131, 57
- Cell Envelope Biosynthesis: 108, 50
- Alternate Carbon Metabolism: 90, 81
- Nucleotide Salvage Pathway: 81, 47
- Transport, Outer Membrane Porin: 74, 6
- Transport: 65, 40
- Membrane Lipid Metabolism: 53, 31
- Transport, extracellular: 42, 20
- Arginine and proline metabolism: 37, 39
- Inorganic Ion Transport and Metabolism: 32, 28
- Murein Recycling: 29, 19
- Transport, Outer Membrane: 22, 10
- Purine and Pyrimidine Biosynthesis: 22, 22
- Tyrosine, Tryptophan, and Phenylalanine Metabolism: 21, 20
- Oxidative Phosphorylation: 21, 27
- Valine, leucine, and isoleucine metabolism: 20, 20
- Reactions with no subsystem: 20, 15
- Glycolysis / Gluconeogenesis: 20, 20
- Histidine metabolism: 15, 15
- PHAs Metabolism: 14, 2
- Cysteine Metabolism: 13, 26
- Methionine Metabolism: 13, 15
- Threonine and Lysine Metabolism: 13, 18
- Pentose phosphate pathway: 13, 18
- Citric Acid Cycle: 12, 16
- Folate Metabolism: 12, 12
- Murein Biosynthesis: 12, 8
- Aromatic Compounds Degradation, Toluene Pathway: 11, 5
- Nitrogen metabolism: 11, 9
- Membrane Metabolism: 11, 1
- Amino acids and related molecules: 9, 7
- Mannan Metabolism: 9, 3
- Carbohydrates and related molecules: 8, 5
- Aromatic Compound degradation: 8, 6
- Glycine and Serine Metabolism: 8, 9
- Pyruvate metabolism: 7, 6
- Alanine and Aspartate Metabolism: 7, 11
- Anaplerotic Reactions: 7, 8
- 4 hydroxyphenylacetate catabolism: 6, 4
- Tyrosine metabolism: 6, 5
- Aromatic Compounds Degradation, B Ketoadipate pathway: 6, 4
- Vitamins and Cofactor Biosynthesis: 6, 3
- Sulfur metabolism: 6, 5
- Lysine metabolism: 6, 8
- Fatty acid activation: 6, 6
- Lipids: 5, 3
- Methylglyoxal Metabolism: 5, 8
- Valine, leucine and isoleucine degradation: 5, 2
- Glucan Metabolism: 5, 3
- Energy Metabolism: 4, 2
- Central Metabolism: 4, 8
- Glycine, serine, alanine, and threonine metabolism: 4, 4
- NAD Metabolism: 4, 2
- Lipopolysaccharide Biosynthesis / Recycling: 4, 0
- Aromatic Acid Breakdown: 3, 3
- Fatty Acid Degradation: 3, 9
- Riboflavin metabolism: 3, 4
- Nucleotide Metabolism: 3, 3
- TCA cycle: 3, 4
- Starch and sucrose metabolism: 3, 4
- Polyprenyl Metabolism: 3, 2
- Fatty Acid Metabolism: 3, 0
- Fructose and mannose metabolism: 3, 2
- Phosphate and sulfur: 3, 1
- Membrane bioenergetics: 3, 1
- Putative Transporters: 3, 2
- Glutamate metabolism: 3, 4
- Nucleotides and nucleic acids: 3, 4
- Nucleotides: 2, 3
- Amino Acid Metabolism: 2, 3
- Glycerolipid metabolism: 2, 4
- Redox Metabolism: 2, 2
- Glycine, serine and threonine metabolism: 2, 3
- Other Amino Acid Metabolism: 2, 1
- Purine metabolism: 2, 0
- Pyrimidine metabolism: 2, 1
- Folate biosynthesis: 2, 2
- Respiratory chain: 2, 2
- Galactose metabolism: 2, 1
- Glyoxylate and dicarboxylate metabolism: 2, 5
- Glutathione metabolism: 2, 2
- Propanoate metabolism: 2, 1
- Biomass and maintenance functions: 2, 2
- Gluconeogenesis: 2, 1
- Respiration: 2, 2
- Glycogen and sucrose metabolism: 2, 1
- Benzoate degradation: 1, 2
- Urea cycle and metabolism of amino groups: 1, 1
- Pyruvate Met: 1, 1
- Coenzymes and prosthetic groups: 1, 1
- Purine metabolism (De novo): 1, 2
- IMP Biosynthesis: 1, 2
- Alternate Carbon and Nitrogen source, Amines and Polyamines Metabolism: 1, 1
- UTP/CTP de novo Synthesis: 1, 1
- Cellulose Metabolism: 1, 1
- Photosynthesis: 1, 0
- Glycolysis: 1, 2
- One carbon pool by folate: 1, 1
- Glyoxylate Metabolism: 1, 1
- Butanoate metabolism: 1, 3
- Citrate cycle (TCA cycle): 1, 1
- Laminarine Metabolism: 1, 2
- Inositol phosphate metabolism: 1, 1
- 1 2 Propanediol Catabolism: 1, 1
- Inositol Metabolism: 1, 1
- Other: 1, 0
- Nitrite metabolism: 1, 1
- Vitamin B6 metabolism: 1, 1
- Pyridoxine Metabolism: 1, 1
- Alternate Carbon source: 1, 0
- Pentose and glucuronate interconversions: 1, 0
- Secondary transporters: 1, 1
- Oxidoreduction of electron transfer metabolites: 1, 1
- Cofactor and Prosthetic Group Metabolism: 1, 3
- Tryptophan metabolism: 1, 3

Biomass reaction Biomass reaction: 0.000215957 10-Formyltetrahydrofolate + 0.497466 L-Alanine + 0.000215957 S-Adenosyl-L-methionine + 0.286451 L-Arginine + 0.233442 L-Asparagine + 0.233442 L-Aspartate + 52.4155 ATP + 0.00504062 Calcium + 0.00504062 Chloride + 0.000557809 Coenzyme A + 9.68419e-05 Co2+ + 0.129292 CTP + 0.000686609 Cu2+ + 0.0886878 L-Cysteine + 0.0253397 DATP + 0.0261638 DCTP + 0.0261638 DGTP + 0.0253397 DTTP + 0.000215957 Flavin adenine dinucleotide oxidized + 0.00650293 Fe2+ + 0.00756142 Fe3+ + 0.254849 L-Glutamine + 0.254849 L-Glutamate + 0.59329 Glycine + 0.208303 GTP + 47.0666 H2O + 0.0917461 L-Histidine + 0.281354 L-Isoleucine + 0.189029 Potassium + 0.436303 L-Leucine + 0.332324 L-Lysine + 0.148832 L-Methionine + 0.00840103 Magnesium + 0.000215957 5,10-Methylenetetrahydrofolate + 0.000669178 Mn2+ + 9.68419e-05 Menaquinol 8 + 0.00177318 Nicotinamide adenine dinucleotide + 0.000432883 Nicotinamide adenine dinucleotide phosphate + 0.179414 L-Phenylalanine + 0.214074 L-Proline + 0.000215957 Pyridoxal 5'-phosphate + 0.000215957 Riboflavin + 0.208977 L-Serine + 0.004201 Sulfate + 0.000215957 5,6,7,8-Tetrahydrofolate + 0.000215957 Thiamine diphosphate + 0.245675 L-Threonine + 0.0550478 L-Tryptophan + 0.133541 L-Tyrosine + 0.0968419 Undecaprenyl-diphospho-N-acetylmuramoyl-(N-acetylglucosamine)-L-ala-D-glu-meso-2,6-diaminopimeloyl-D-ala-D-ala + 0.139553 UTP + 0.409798 L-Valine + 0.000330231 Zinc => 52.2462 ADP + 52.2462 H+ + 52.242 Phosphate + 0.749462 Diphosphate